Monobactam biosynthesis - Zygosaccharomyces rouxii
KEGG pathway zro00261
Organism: Zygosaccharomyces rouxii (Eukaryotes > Fungi > Ascomycetes > Saccharomycetes)
Genes are placed on KEGG's reference pathway by orthology. The organism may not use every step.
Class: Metabolism > Biosynthesis of other secondary metabolites

Monobactams are beta-lactam antibiotics containing a monocyclic beta-lactam nucleus, which is structurally different from penicillin and cephalosporin core structures with another fused ring. This diagram shows biosynthesis of nocardicin A, a naturally occurring monobactam, via the pentapeptide formed by condensation of L-4-hydroxyphenylglycine (L-pHPG), L-arginine and L-serine. Other naturally occurring monobactams are also shown but the biosynthetic pathway is not yet fully characterized. Sulfazecin and other 3-aminomonobactamic acid derivatives are derived from serine or threonine, and tabtoxinine-beta-lactam is a phytotoxin. Aztreonam, a synthetic monobactam originally isolated as SQ 26,180 from Chromobacterium violaceum, is the first clinically used monobactam.

Reactions:
- L-Aspartate => 4-Phospho-L-aspartate. ATP + L-Aspartate <=> ADP + 4-Phospho-L-aspartate (R00480, EC 2.7.2.4). Catalysed by aspartate kinase: ZYRO0D16632g.
- Sulfate => Adenylyl sulfate. ATP + Sulfate <=> Diphosphate + Adenylyl sulfate (R00529, EC 2.7.7.4). Catalysed by sulfate adenylyltransferase: ZYRO0G11990g.

Other genes on the map:
- ZYRO0F13750g: aspartate-semialdehyde dehydrogenase [K00133; EC 1.2.1.11]
